A KEGG organism pathway
Organism: Glycine max (soybean) (Eukaryotes > Plants > Eudicots > Pea family)
Derived from the reference map by orthology, which does not show that the pathway is active here.

Reaction sequence 1 (genes listed for only part of it):
(1) L-Phenylalanine => trans-Cinnamate. L-Phenylalanine <=> trans-Cinnamate + Ammonia (R00697, EC 4.3.1.24). Catalysed by phenylalanine ammonia-lyase: PAL2.1 (100302735), PAL3.1 (100787872), PAL1.3 (100787902), PAL1.2 (100788438), PAL2.4 (100801470), PAL2.3 (100803857), PAL1.1 (100811101), PAL2.2 (100818777).
(2) trans-Cinnamate => 4-Coumarate. trans-Cinnamate + [Reduced NADPH---hemoprotein reductase] + Oxygen <=> 4-Coumarate + [Oxidized NADPH---hemoprotein reductase] + H2O (R02253, EC 1.14.14.91). Catalysed by trans-cinnamate 4-monooxygenase: C4H (100499623), C4H1 (100812188), 100818985.
(3) New starting compound: L-Tyrosine => 4-Coumarate. Reaction R00737. No gene is listed for this step.
(4) 4-Coumarate => p-Coumaroyl-CoA. ATP + 4-Coumarate + CoA <=> AMP + Diphosphate + p-Coumaroyl-CoA (R01616, EC 6.2.1.12). Catalysed by 4-coumarate--CoA ligase: 100777435, 100779668, 100780741, 100784234, 100790396, 4CL (100797843), 100801143, 100804044, 100804808, 100808944, 100810418, 100811418, 100814237, 100819192, 102670415, 4CL3 (547492), 4CL4 (547930), 4CL2 (547944), 4CL1 (548034).
(5) p-Coumaroyl-CoA => 4-Hydroxycinnamyl aldehyde. 4-Hydroxycinnamyl aldehyde + CoA + NADP+ <=> p-Coumaroyl-CoA + NADPH + H+ (R01615, EC 1.2.1.44). Catalysed by cinnamoyl-CoA reductase: 100781477, 100789070, CCR (100796771), 100799213, 100799994, 100809326, 100811528, 100816745.
(6) 4-Hydroxycinnamyl aldehyde => 4-Coumaryl alcohol. 4-Hydroxycinnamyl aldehyde + NADPH + H+ <=> 4-Coumaryl alcohol + NADP+ (R07437, EC 1.1.1.195). Catalysed by cinnamyl-alcohol dehydrogenase: 100777558, 100804892, 100806165, 100807617, CAD1 (100819684), 100820588; cinnamyl-alcohol dehydrogenase: 100775353, 100782093, 100782631, 100786800, 100799990, 100800519, 100813706.
(7) From the product of step 4: p-Coumaroyl-CoA => 4-Coumaroylshikimate. p-Coumaroyl-CoA + Shikimate <=> CoA + 4-Coumaroylshikimate (R02416, EC 2.3.1.133). Catalysed by shikimate O-hydroxycinnamoyltransferase: 100305576, 100499712, 100775549, 100777007, 100777157, 100777532, 100777680, 100778266, 100778626, 100779280, 100779652, 100779814, 100780971, 100787038, 100788434, 100789491, 100792323, 100801695, 100801923, 100802808, 100802888, 100803418, 100804886, 100805510, 100805962, 100806561, 100814459, 100819383, 100820075, 102663900, 102668997, 102670206.
(8) 4-Coumaroylshikimate => 5-O-Caffeoylshikimic acid. 4-Coumaroylshikimate + [Reduced NADPH---hemoprotein reductase] + Oxygen <=> 5-O-Caffeoylshikimic acid + [Oxidized NADPH---hemoprotein reductase] + H2O (R06582, EC 1.14.14.96). Catalysed by 5-O-(4-coumaroyl)-D-quinate 3'-monooxygenase: 100811080, CYP98A2 (606506).
(9) 5-O-Caffeoylshikimic acid => Caffeoyl-CoA. 5-O-Caffeoylshikimic acid + CoA <=> Caffeoyl-CoA + Shikimate (R07433, EC 2.3.1.133). Catalysed by shikimate O-hydroxycinnamoyltransferase: 100305576, 100499712, 100775549, 100777007, 100777157, 100777532, 100777680, 100778266, 100778626, 100779280, 100779652, 100779814, 100780971, 100787038, 100788434, 100789491, 100792323, 100801695, 100801923, 100802808, 100802888, 100803418, 100804886, 100805510, 100805962, 100806561, 100814459, 100819383, 100820075, 102663900, 102668997, 102670206.
(10) Caffeoyl-CoA => Feruloyl-CoA. S-Adenosyl-L-methionine + Caffeoyl-CoA <=> S-Adenosyl-L-homocysteine + Feruloyl-CoA (R01942, EC 2.1.1.104). Catalysed by caffeoyl-CoA O-methyltransferase: SOMT-9 (100305498), 100500657, 100779260, 100780516, OMT5 (100792717), 100795229, 100795858, 100799303, 100800911, 100811247, 100813350.
(11) Feruloyl-CoA => Coniferyl aldehyde. Coniferyl aldehyde + CoA + NADP+ <=> Feruloyl-CoA + NADPH + H+ (R02193, EC 1.2.1.44). Catalysed by cinnamoyl-CoA reductase: 100781477, 100789070, CCR, 100799213, 100799994, 100809326, 100811528, 100816745.
(12) Coniferyl aldehyde => Coniferyl alcohol. Coniferyl alcohol + NADP+ <=> Coniferyl aldehyde + NADPH + H+ (R02593, EC 1.1.1.195). Catalysed by cinnamyl-alcohol dehydrogenase: 100777558, 100804892, 100806165, 100807617, CAD1, 100820588; cinnamyl-alcohol dehydrogenase: 100775353, 100782093, 100782631, 100786800, 100799990, 100800519, 100813706.
(13) From the product of step 11: Coniferyl aldehyde => 5-Hydroxyconiferaldehyde. Coniferyl aldehyde + NADPH + H+ + Oxygen <=> 5-Hydroxyconiferaldehyde + NADP+ + H2O (R06572, EC 1.14.13.-). Catalysed by ferulate-5-hydroxylase: 100783430, 100793538, 100807448.
(14) 5-Hydroxyconiferaldehyde => Sinapoyl aldehyde. 5-Hydroxyconiferaldehyde + S-Adenosyl-L-methionine <=> Sinapoyl aldehyde + S-Adenosyl-L-homocysteine (R06576, EC 2.1.1.68). Catalysed by caffeic acid 3-O-methyltransferase / acetylserotonin O-methyltransferase / flavone 3'-O-methyltransferase: 100777636, 100780100, 100788873, 100803633, IMT1 (100805999), 100806525.
(15) Sinapoyl aldehyde => Sinapyl alcohol. Sinapyl alcohol + NADP+ <=> Sinapoyl aldehyde + NADPH + H+ (R03918, EC 1.1.1.195). Catalysed by cinnamyl-alcohol dehydrogenase: 100777558, 100804892, 100806165, 100807617, CAD1, 100820588; cinnamyl-alcohol dehydrogenase: 100775353, 100782093, 100782631, 100786800, 100799990, 100800519, 100813706.

Further reactions:
- trans-Cinnamate => Cinnamoyl-CoA. ATP + trans-Cinnamate + CoA <=> AMP + Diphosphate + Cinnamoyl-CoA (R02255, EC 6.2.1.12). Catalysed by 4-coumarate--CoA ligase: 100777435, 100779668, 100780741, 100784234, 100790396, 4CL, 100801143, 100804044, 100804808, 100808944, 100810418, 100811418, 100814237, 100819192, 102670415, 4CL3, 4CL4, 4CL2, 4CL1.
- Cinnamoyl-CoA => Cinnamaldehyde. Cinnamaldehyde + CoA + NADP+ <=> Cinnamoyl-CoA + NADPH + H+ (R02506, EC 1.2.1.44). Catalysed by cinnamoyl-CoA reductase: 100781477, 100789070, CCR, 100799213, 100799994, 100809326, 100811528, 100816745.
- Cinnamoyl-CoA => p-Coumaroyl-CoA. Cinnamoyl-CoA + [Reduced NADPH---hemoprotein reductase] + Oxygen <=> p-Coumaroyl-CoA + [Oxidized NADPH---hemoprotein reductase] + H2O (R08815, EC 1.14.14.91). Catalysed by trans-cinnamate 4-monooxygenase: C4H, C4H1, 100818985.
- p-Coumaroyl-CoA => p-Coumaroyl quinic acid. p-Coumaroyl-CoA + Quinate <=> CoA + p-Coumaroyl quinic acid (R07432, EC 2.3.1.133). Catalysed by shikimate O-hydroxycinnamoyltransferase: 100305576, 100499712, 100775549, 100777007, 100777157, 100777532, 100777680, 100778266, 100778626, 100779280, 100779652, 100779814, 100780971, 100787038, 100788434, 100789491, 100792323, 100801695, 100801923, 100802808, 100802888, 100803418, 100804886, 100805510, 100805962, 100806561, 100814459, 100819383, 100820075, 102663900, 102668997, 102670206.
- p-Coumaroyl quinic acid => Chlorogenate. p-Coumaroyl quinic acid + [Reduced NADPH---hemoprotein reductase] + Oxygen <=> Chlorogenate + [Oxidized NADPH---hemoprotein reductase] + H2O (R04342, EC 1.14.14.96). Catalysed by 5-O-(4-coumaroyl)-D-quinate 3'-monooxygenase: 100811080, CYP98A2.
- Chlorogenate => Caffeoyl-CoA. Caffeoyl-CoA + Quinate <=> CoA + Chlorogenate (R01945, EC 2.3.1.133). Catalysed by shikimate O-hydroxycinnamoyltransferase: 100305576, 100499712, 100775549, 100777007, 100777157, 100777532, 100777680, 100778266, 100778626, 100779280, 100779652, 100779814, 100780971, 100787038, 100788434, 100789491, 100792323, 100801695, 100801923, 100802808, 100802888, 100803418, 100804886, 100805510, 100805962, 100806561, 100814459, 100819383, 100820075, 102663900, 102668997, 102670206.
- Caffeoyl-CoA => Caffeic aldehyde. Caffeic aldehyde + CoA + NADP+ <=> Caffeoyl-CoA + NADPH + H+ (R01941, EC 1.2.1.44). Catalysed by cinnamoyl-CoA reductase: 100781477, 100789070, CCR, 100799213, 100799994, 100809326, 100811528, 100816745.
- Caffeic aldehyde => Caffeyl alcohol. Caffeic aldehyde + NADPH + H+ <=> Caffeyl alcohol + NADP+ (R06571, EC 1.1.1.195). Catalysed by cinnamyl-alcohol dehydrogenase: 100777558, 100804892, 100806165, 100807617, CAD1, 100820588.
- Caffeyl alcohol => Coniferyl alcohol. Caffeyl alcohol + S-Adenosyl-L-methionine <=> Coniferyl alcohol + S-Adenosyl-L-homocysteine (R06575, EC 2.1.1.68). Catalysed by caffeic acid 3-O-methyltransferase / acetylserotonin O-methyltransferase / flavone 3'-O-methyltransferase: 100777636, 100780100, 100788873, 100803633, IMT1, 100806525.
- Coniferyl alcohol => Coniferin. UDP-glucose + Coniferyl alcohol <=> UDP + Coniferin (R02594, EC 2.4.1.111). Catalysed by coniferyl-alcohol glucosyltransferase: 100781979, 100783673, 100792386, 100807691, 100810554, 100810776, 100813780.
- Coniferyl alcohol <=> Guaiacyl lignin (R02596, EC 1.11.1.7). Catalysed by peroxidase: 100527587, 100775837, 100775970, 100776019, 100776496, 100777191, 100777390, 100777463, 100777733, 100777946, 100778051, 100779031, 100780750, 100781063, 100782549, 100782943, 100783115, 100783236, 100783523, 100783807, 100784922, 100785485, 100785609, 100785662, 100786161, 100786233, 100786765, 100786791, 100787073, 100787637, 100788562, 100788891, 100789249, 100789642, 100789782, 100790188, 100790279, 100790910, 100791014, 100791275, 100791414, 100792351, 100792775, 100793327, 100793330, 100793440, 100793973, 100794128, 100795020, 100795412, 100795422, 100795676, 100796105, 100796311, 100796737, 100797230, 100797313, 100797875, 100798144, 100798229, 100799162, 100799516, 100799691, 100799801, 100799894, 100800219, 100802035, 100802244, 100802856, 100803114, 100803223, 100803503, 100803619, 100803637, 100804126, 100804350, 100804620, 100804765, 100804829, 100804973, 100805171, 100805712, 100806309, 100806595, 100806700, 100806951, 100807421, 100807430, 100808444, 100808542, 100809245, 100810355, 100810392, 100810663, 100810852, 100811170, 100811204, POD (100811249), 100811277, 100811396, 100811432, 100811634, 100811641, 100812082, 100812153, RIP1 (100812163), 100812309, 100812415, 100812478, 100812613, 100812820, 100812961, 100813250, PER1 (100813384), 100813563, 100814067, 100814091, 100814455, 100814964, 100815142, 100815158, 100815350, 100815654, 100815671, 100815708, 100816056, 100816373, 100816459, 100816487, 100816580, 100817030, 100817540, 100817622, 100818176, 100818538, 100819937, 100820056, 100820340, 100820410, 100820620, 102660391, 102660930, 102663236, 102664900, SEPB2 (102665908), 102667724, 106794224, 106796332, 106796602, 106797731, 111064645, 112997600, 112997743, 121174583, 547499, PC7 (547504), PRX2 (547513), PRX2B (547548), PRX3 (547549), PRX4 (547550), 547871, 547872, 547873, Ep (548068); peroxiredoxin 6: 100820616.
- Coniferyl alcohol => 5-Hydroxyconiferyl alcohol. Coniferyl alcohol + NADPH + H+ + Oxygen <=> 5-Hydroxyconiferyl alcohol + NADP+ + H2O (R06573, EC 1.14.13.-). Catalysed by ferulate-5-hydroxylase: 100783430, 100793538, 100807448.
- 5-Hydroxyconiferyl alcohol => Sinapyl alcohol. 5-Hydroxyconiferyl alcohol + S-Adenosyl-L-methionine <=> Sinapyl alcohol + S-Adenosyl-L-homocysteine (R06577, EC 2.1.1.68). Catalysed by caffeic acid 3-O-methyltransferase / acetylserotonin O-methyltransferase / flavone 3'-O-methyltransferase: 100777636, 100780100, 100788873, 100803633, IMT1, 100806525.
- Sinapyl alcohol => Syringin. UDP-glucose + Sinapyl alcohol <=> UDP + Syringin (R03605, EC 2.4.1.111). Catalysed by coniferyl-alcohol glucosyltransferase: 100781979, 100783673, 100792386, 100807691, 100810554, 100810776, 100813780.
- Sinapyl alcohol <=> Syringyl lignin (R03919, EC 1.11.1.7). Catalysed by peroxidase: 100527587, 100775837, 100775970, 100776019, 100776496, 100777191, 100777390, 100777463, 100777733, 100777946, 100778051, 100779031, 100780750, 100781063, 100782549, 100782943, 100783115, 100783236, 100783523, 100783807, 100784922, 100785485, 100785609, 100785662, 100786161, 100786233, 100786765, 100786791, 100787073, 100787637, 100788562, 100788891, 100789249, 100789642, 100789782, 100790188, 100790279, 100790910, 100791014, 100791275, 100791414, 100792351, 100792775, 100793327, 100793330, 100793440, 100793973, 100794128, 100795020, 100795412, 100795422, 100795676, 100796105, 100796311, 100796737, 100797230, 100797313, 100797875, 100798144, 100798229, 100799162, 100799516, 100799691, 100799801, 100799894, 100800219, 100802035, 100802244, 100802856, 100803114, 100803223, 100803503, 100803619, 100803637, 100804126, 100804350, 100804620, 100804765, 100804829, 100804973, 100805171, 100805712, 100806309, 100806595, 100806700, 100806951, 100807421, 100807430, 100808444, 100808542, 100809245, 100810355, 100810392, 100810663, 100810852, 100811170, 100811204, POD, 100811277, 100811396, 100811432, 100811634, 100811641, 100812082, 100812153, RIP1, 100812309, 100812415, 100812478, 100812613, 100812820, 100812961, 100813250, PER1, 100813563, 100814067, 100814091, 100814455, 100814964, 100815142, 100815158, 100815350, 100815654, 100815671, 100815708, 100816056, 100816373, 100816459, 100816487, 100816580, 100817030, 100817540, 100817622, 100818176, 100818538, 100819937, 100820056, 100820340, 100820410, 100820620, 102660391, 102660930, 102663236, 102664900, SEPB2, 102667724, 106794224, 106796332, 106796602, 106797731, 111064645, 112997600, 112997743, 121174583, 547499, PC7, PRX2, PRX2B, PRX3, PRX4, 547871, 547872, 547873, Ep; peroxiredoxin 6: 100820616.
- 5-Hydroxyconiferyl alcohol <=> 5-Hydroxy-guaiacyl lignin (R07443, EC 1.11.1.7). Catalysed by peroxidase: 100527587, 100775837, 100775970, 100776019, 100776496, 100777191, 100777390, 100777463, 100777733, 100777946, 100778051, 100779031, 100780750, 100781063, 100782549, 100782943, 100783115, 100783236, 100783523, 100783807, 100784922, 100785485, 100785609, 100785662, 100786161, 100786233, 100786765, 100786791, 100787073, 100787637, 100788562, 100788891, 100789249, 100789642, 100789782, 100790188, 100790279, 100790910, 100791014, 100791275, 100791414, 100792351, 100792775, 100793327, 100793330, 100793440, 100793973, 100794128, 100795020, 100795412, 100795422, 100795676, 100796105, 100796311, 100796737, 100797230, 100797313, 100797875, 100798144, 100798229, 100799162, 100799516, 100799691, 100799801, 100799894, 100800219, 100802035, 100802244, 100802856, 100803114, 100803223, 100803503, 100803619, 100803637, 100804126, 100804350, 100804620, 100804765, 100804829, 100804973, 100805171, 100805712, 100806309, 100806595, 100806700, 100806951, 100807421, 100807430, 100808444, 100808542, 100809245, 100810355, 100810392, 100810663, 100810852, 100811170, 100811204, POD, 100811277, 100811396, 100811432, 100811634, 100811641, 100812082, 100812153, RIP1, 100812309, 100812415, 100812478, 100812613, 100812820, 100812961, 100813250, PER1, 100813563, 100814067, 100814091, 100814455, 100814964, 100815142, 100815158, 100815350, 100815654, 100815671, 100815708, 100816056, 100816373, 100816459, 100816487, 100816580, 100817030, 100817540, 100817622, 100818176, 100818538, 100819937, 100820056, 100820340, 100820410, 100820620, 102660391, 102660930, 102663236, 102664900, SEPB2, 102667724, 106794224, 106796332, 106796602, 106797731, 111064645, 112997600, 112997743, 121174583, 547499, PC7, PRX2, PRX2B, PRX3, PRX4, 547871, 547872, 547873, Ep; peroxiredoxin 6: 100820616.
- Caffeic aldehyde => Coniferyl aldehyde. Caffeic aldehyde + S-Adenosyl-L-methionine <=> Coniferyl aldehyde + S-Adenosyl-L-homocysteine (R06574, EC 2.1.1.68). Catalysed by caffeic acid 3-O-methyltransferase / acetylserotonin O-methyltransferase / flavone 3'-O-methyltransferase: 100777636, 100780100, 100788873, 100803633, IMT1, 100806525.
- Coniferyl aldehyde => Ferulate. Coniferyl aldehyde + H2O + NAD+ <=> Ferulate + NADH + H+ (R05700, EC 1.2.1.68). Catalysed by coniferyl-aldehyde dehydrogenase: 100527654, ALDH2C6 (100779993), ALDH2C4 (100783920), ALDH2C3 (100784449), ALDH2C8 (100791396), ALDH2C7 (100791918), ALDH2C9 (100792798), ALDH2C5 (100811540), ALDH2C1 (100817721).
- Ferulate => Feruloyl-CoA. ATP + Ferulate + CoA <=> AMP + Diphosphate + Feruloyl-CoA (R02194, EC 6.2.1.12). Catalysed by 4-coumarate--CoA ligase: 100777435, 100779668, 100780741, 100784234, 100790396, 4CL, 100801143, 100804044, 100804808, 100808944, 100810418, 100811418, 100814237, 100819192, 102670415, 4CL3, 4CL4, 4CL2, 4CL1.
- 5-Hydroxyferuloyl-CoA => 5-Hydroxyconiferaldehyde. 5-Hydroxyferuloyl-CoA + NADPH + H+ <=> 5-Hydroxyconiferaldehyde + CoA + NADP+ (R06569, EC 1.2.1.44). Catalysed by cinnamoyl-CoA reductase: 100781477, 100789070, CCR, 100799213, 100799994, 100809326, 100811528, 100816745.
- 5-Hydroxyconiferaldehyde => 5-Hydroxyconiferyl alcohol. 5-Hydroxyconiferaldehyde + NADPH + H+ <=> 5-Hydroxyconiferyl alcohol + NADP+ (R06570, EC 1.1.1.195). Catalysed by cinnamyl-alcohol dehydrogenase: 100777558, 100804892, 100806165, 100807617, CAD1, 100820588; cinnamyl-alcohol dehydrogenase: 100775353, 100782093, 100782631, 100786800, 100799990, 100800519, 100813706.
- 5-Hydroxyferuloyl-CoA => Sinapoyl-CoA. 5-Hydroxyferuloyl-CoA + S-Adenosyl-L-methionine <=> Sinapoyl-CoA + S-Adenosyl-L-homocysteine (R06578, EC 2.1.1.104). Catalysed by caffeoyl-CoA O-methyltransferase: SOMT-9, 100500657, 100779260, 100780516, OMT5, 100795229, 100795858, 100799303, 100800911, 100811247, 100813350.
- Sinapoyl-CoA => Sinapoyl aldehyde. Sinapoyl aldehyde + CoA + NADP+ <=> Sinapoyl-CoA + NADPH + H+ (R02220, EC 1.2.1.44). Catalysed by cinnamoyl-CoA reductase: 100781477, 100789070, CCR, 100799213, 100799994, 100809326, 100811528, 100816745.
- Sinapoyl aldehyde => Sinapate. Sinapoyl aldehyde + NAD+ + H2O <=> Sinapate + NADH + H+ (R07441, EC 1.2.1.68). Catalysed by coniferyl-aldehyde dehydrogenase: 100527654, ALDH2C6, ALDH2C4, ALDH2C3, ALDH2C8, ALDH2C7, ALDH2C9, ALDH2C5, ALDH2C1.
- Sinapate => Sinapoyl-CoA. ATP + Sinapate + CoA <=> AMP + Diphosphate + Sinapoyl-CoA (R02221, EC 6.2.1.12). Catalysed by 4-coumarate--CoA ligase: 100777435, 100779668, 100780741, 100784234, 100790396, 4CL, 100801143, 100804044, 100804808, 100808944, 100810418, 100811418, 100814237, 100819192, 102670415, 4CL3, 4CL4, 4CL2, 4CL1.
- Sinapoyl aldehyde => Sinapate. Sinapoyl aldehyde + NADP+ + H2O <=> Sinapate + NADPH + H+ (R07442, EC 1.2.1.68). Catalysed by coniferyl-aldehyde dehydrogenase: 100527654, ALDH2C6, ALDH2C4, ALDH2C3, ALDH2C8, ALDH2C7, ALDH2C9, ALDH2C5, ALDH2C1.
- Ferulate => 5-Hydroxyferulic acid. Ferulate + NADPH + H+ + Oxygen <=> 5-Hydroxyferulic acid + NADP+ + H2O (R07440, EC 1.14.13.-). Catalysed by ferulate-5-hydroxylase: 100783430, 100793538, 100807448.
- 5-Hydroxyferulic acid => Sinapate. S-Adenosyl-L-methionine + 5-Hydroxyferulic acid <=> S-Adenosyl-L-homocysteine + Sinapate (R02379, EC 2.1.1.68). Catalysed by caffeic acid 3-O-methyltransferase / acetylserotonin O-methyltransferase / flavone 3'-O-methyltransferase: 100777636, 100780100, 100788873, 100803633, IMT1, 100806525.
- 5-Hydroxyferulic acid => 5-Hydroxyferuloyl-CoA. 5-Hydroxyferulic acid + CoA + ATP <=> 5-Hydroxyferuloyl-CoA + AMP + Diphosphate (R06583, EC 6.2.1.12). Catalysed by 4-coumarate--CoA ligase: 100777435, 100779668, 100780741, 100784234, 100790396, 4CL, 100801143, 100804044, 100804808, 100808944, 100810418, 100811418, 100814237, 100819192, 102670415, 4CL3, 4CL4, 4CL2, 4CL1.
- Coniferyl aldehyde => Ferulate. Coniferyl aldehyde + H2O + NADP+ <=> Ferulate + NADPH + H+ (R05701, EC 1.2.1.68). Catalysed by coniferyl-aldehyde dehydrogenase: 100527654, ALDH2C6, ALDH2C4, ALDH2C3, ALDH2C8, ALDH2C7, ALDH2C9, ALDH2C5, ALDH2C1.
- Caffeate => Caffeoyl-CoA. ATP + Caffeate + CoA <=> AMP + Diphosphate + Caffeoyl-CoA (R01943, EC 6.2.1.12). Catalysed by 4-coumarate--CoA ligase: 100777435, 100779668, 100780741, 100784234, 100790396, 4CL, 100801143, 100804044, 100804808, 100808944, 100810418, 100811418, 100814237, 100819192, 102670415, 4CL3, 4CL4, 4CL2, 4CL1.
- Caffeate => Ferulate. S-Adenosyl-L-methionine + Caffeate <=> S-Adenosyl-L-homocysteine + Ferulate (R03366, EC 2.1.1.68). Catalysed by caffeic acid 3-O-methyltransferase / acetylserotonin O-methyltransferase / flavone 3'-O-methyltransferase: 100777636, 100780100, 100788873, 100803633, IMT1, 100806525.
- 4-Coumaryl alcohol => 4-Hydroxycinnamyl alcohol 4-D-glucoside. UDP-glucose + 4-Coumaryl alcohol <=> UDP + 4-Hydroxycinnamyl alcohol 4-D-glucoside (R04005, EC 2.4.1.111). Catalysed by coniferyl-alcohol glucosyltransferase: 100781979, 100783673, 100792386, 100807691, 100810554, 100810776, 100813780.
- 4-Coumaryl alcohol <=> p-Hydroxyphenyl lignin (R04007, EC 1.11.1.7). Catalysed by peroxidase: 100527587, 100775837, 100775970, 100776019, 100776496, 100777191, 100777390, 100777463, 100777733, 100777946, 100778051, 100779031, 100780750, 100781063, 100782549, 100782943, 100783115, 100783236, 100783523, 100783807, 100784922, 100785485, 100785609, 100785662, 100786161, 100786233, 100786765, 100786791, 100787073, 100787637, 100788562, 100788891, 100789249, 100789642, 100789782, 100790188, 100790279, 100790910, 100791014, 100791275, 100791414, 100792351, 100792775, 100793327, 100793330, 100793440, 100793973, 100794128, 100795020, 100795412, 100795422, 100795676, 100796105, 100796311, 100796737, 100797230, 100797313, 100797875, 100798144, 100798229, 100799162, 100799516, 100799691, 100799801, 100799894, 100800219, 100802035, 100802244, 100802856, 100803114, 100803223, 100803503, 100803619, 100803637, 100804126, 100804350, 100804620, 100804765, 100804829, 100804973, 100805171, 100805712, 100806309, 100806595, 100806700, 100806951, 100807421, 100807430, 100808444, 100808542, 100809245, 100810355, 100810392, 100810663, 100810852, 100811170, 100811204, POD, 100811277, 100811396, 100811432, 100811634, 100811641, 100812082, 100812153, RIP1, 100812309, 100812415, 100812478, 100812613, 100812820, 100812961, 100813250, PER1, 100813563, 100814067, 100814091, 100814455, 100814964, 100815142, 100815158, 100815350, 100815654, 100815671, 100815708, 100816056, 100816373, 100816459, 100816487, 100816580, 100817030, 100817540, 100817622, 100818176, 100818538, 100819937, 100820056, 100820340, 100820410, 100820620, 102660391, 102660930, 102663236, 102664900, SEPB2, 102667724, 106794224, 106796332, 106796602, 106797731, 111064645, 112997600, 112997743, 121174583, 547499, PC7, PRX2, PRX2B, PRX3, PRX4, 547871, 547872, 547873, Ep; peroxiredoxin 6: 100820616.
- 5-O-Caffeoylshikimic acid => Caffeate. 5-O-Caffeoylshikimic acid + H2O <=> Caffeate + Shikimate (R10701, EC 3.1.1.-). Catalysed by caffeoylshikimate esterase: 100779488, 100785661.

The pathway described above: Phenylpropanoid biosynthesis - Glycine max (soybean)
KEGG pathway gmx00940
Class: Metabolism > Biosynthesis of other secondary metabolites

Phenylpropanoids are a group of plant secondary metabolites derived from phenylalanine and having a wide variety of functions both as structural and signaling molecules. Phenylalanine is first converted to cinnamic acid by deamination. It is followed by hydroxylation and frequent methylation to generate coumaric acid and other acids with a phenylpropane (C6-C3) unit. Reduction of the CoA-activated carboxyl groups of these acids results in the corresponding aldehydes and alcohols. The alcohols are called monolignols, the starting compounds for biosynthesis of lignin.

Modules complete in this genome:
- Flavanone biosynthesis, phenylalanine => naringenin (M00137)
- Monolignol biosynthesis, phenylalanine/tyrosine => monolignol (M00039)
